A KEGG organism pathway
Organism: Methylobacterium phyllosphaerae (Prokaryotes > Bacteria > Alphaproteobacteria > Methylobacterium)
Projected from a reference pathway through KEGG orthologs, so not all of it need apply to this organism.

## Reaction sequence 1
Step 1: Uroporphyrinogen III => Precorrin 2. 2 S-Adenosyl-L-methionine + Uroporphyrinogen III <=> 2 S-Adenosyl-L-homocysteine + Precorrin 2 (R03194, EC 2.1.1.107). Catalysed by uroporphyrin-III C-methyltransferase / precorrin-2 dehydrogenase / sirohydrochlorin ferrochelatase: MCBMB27_01911.
Step 2: Precorrin 2 => Precorrin 3A. S-Adenosyl-L-methionine + Precorrin 2 <=> S-Adenosyl-L-homocysteine + Precorrin 3A + H+ (R03948, EC 2.1.1.130). Catalysed by precorrin-2/cobalt-factor-2 C20-methyltransferase: MCBMB27_02531.
Step 3: Precorrin 3A => Precorrin 3B. Precorrin 3A + Oxygen + NADH + H+ <=> Precorrin 3B + NAD+ + H2O (R05217, EC 1.14.13.83). Catalysed by precorrin-3B synthase: MCBMB27_02529.
Step 4: Precorrin 3B => Precorrin 4. S-Adenosyl-L-methionine + Precorrin 3B <=> S-Adenosyl-L-homocysteine + Precorrin 4 (R05180, EC 2.1.1.131). Catalysed by precorrin-3B C17-methyltransferase / cobalt-factor III methyltransferase: MCBMB27_02532.
Step 5: Precorrin 4 => Precorrin 5. S-Adenosyl-L-methionine + Precorrin 4 <=> S-Adenosyl-L-homocysteine + Precorrin 5 (R05181, EC 2.1.1.133). Catalysed by precorrin-4/cobalt-precorrin-4 C11-methyltransferase: MCBMB27_02536.
Step 6: Precorrin 5 => Precorrin 6X. Precorrin 6X + Acetate + S-Adenosyl-L-homocysteine <=> Precorrin 5 + S-Adenosyl-L-methionine + H2O (R05219, EC 2.1.1.152). Catalysed by precorrin-6A synthase: MCBMB27_01182.
Step 7: Precorrin 6X => Precorrin 6Y. Precorrin 6Y + NADP+ <=> Precorrin 6X + NADPH + H+ (R05150, EC 1.3.1.54). Catalysed by precorrin-6A/cobalt-precorrin-6A reductase: MCBMB27_02533.
Step 8: Precorrin 6Y => Precorrin 8X. 2 S-Adenosyl-L-methionine + Precorrin 6Y <=> 2 S-Adenosyl-L-homocysteine + Precorrin 8X + CO2 (R05149, EC 2.1.1.132). Catalysed by precorrin-6B C5,15-methyltransferase / cobalt-precorrin-6B C5,C15-methyltransferase: MCBMB27_02534.
Step 9: Precorrin 8X <=> Hydrogenobyrinate (R05177, EC 5.4.99.61). Catalysed by precorrin-8X/cobalt-precorrin-8 methylmutase: MCBMB27_02530.
Step 10: Hydrogenobyrinate => Hydrogenobyrinate a,c diamide. Hydrogenobyrinate + 2 L-Glutamine + 2 ATP + 2 H2O <=> Hydrogenobyrinate a,c diamide + 2 Orthophosphate + 2 L-Glutamate + 2 ADP (R05224, EC 6.3.5.9). Catalysed by cobyrinic acid a,c-diamide synthase: MCBMB27_02537.
Step 11: Hydrogenobyrinate a,c diamide => Cob(II)yrinate a,c diamide. Hydrogenobyrinate a,c diamide + Cobalt ion + ATP + H2O <=> Cob(II)yrinate a,c diamide + Orthophosphate + ADP + H+ (R05227, EC 6.6.1.2). Catalysed by cobaltochelatase CobN: MCBMB27_02528; cobaltochelatase CobS: MCBMB27_03180; cobaltochelatase CobT: MCBMB27_03183.

## Reaction sequence 2 (genes listed for only part of it)
Step 1: Uroporphyrinogen III => Precorrin 2. Reaction R03194 (MCBMB27_01911), as in step 1 of reaction sequence 1.
Step 2: Precorrin 2 => Sirohydrochlorin. Precorrin 2 + NAD+ <=> Sirohydrochlorin + NADH + H+ (R03947, EC 1.3.1.76). Catalysed by uroporphyrin-III C-methyltransferase / precorrin-2 dehydrogenase / sirohydrochlorin ferrochelatase: MCBMB27_01911.
Step 3: Sirohydrochlorin => Cobalt-sirohydrochlorin. Reaction R05807. No gene is listed for this step.
Step 4: Cobalt-sirohydrochlorin => Cobalt-factor III. Cobalt-sirohydrochlorin + S-Adenosyl-L-methionine <=> Cobalt-factor III + S-Adenosyl-L-homocysteine (R05808, EC 2.1.1.151). Catalysed by precorrin-2/cobalt-factor-2 C20-methyltransferase: MCBMB27_02531.
Step 5: Cobalt-factor III => Cobalt-precorrin 4. S-Adenosyl-L-methionine + Cobalt-factor III + Reduced acceptor <=> S-Adenosyl-L-homocysteine + Cobalt-precorrin 4 + Acceptor (R11580, EC 2.1.1.272). Catalysed by precorrin-3B C17-methyltransferase / cobalt-factor III methyltransferase: MCBMB27_02532.
Step 6: Cobalt-precorrin 4 => Cobalt-precorrin 5A. Cobalt-precorrin 4 + S-Adenosyl-L-methionine <=> Cobalt-precorrin 5A + S-Adenosyl-L-homocysteine (R05810, EC 2.1.1.271). Catalysed by precorrin-4/cobalt-precorrin-4 C11-methyltransferase: MCBMB27_02536.
Step 7: Cobalt-precorrin 5A => Cobalt-precorrin 5B. Cobalt-precorrin 5A + H2O <=> Cobalt-precorrin 5B + Acetaldehyde (R07772, EC 3.7.1.12). Catalysed by cobalt-precorrin 5A hydrolase: MCBMB27_02535.
Step 8: Cobalt-precorrin 5B => Cobalt-precorrin 6. Reaction R07773. No gene is listed for this step.
Step 9: Cobalt-precorrin 6 => Cobalt-dihydro-precorrin 6. Cobalt-precorrin 6 + NADH + H+ <=> Cobalt-dihydro-precorrin 6 + NAD+ (R05812, EC 1.3.1.106). Catalysed by precorrin-6A/cobalt-precorrin-6A reductase: MCBMB27_02533.
Step 10: Cobalt-dihydro-precorrin 6 => Cobalt-precorrin 7. Cobalt-dihydro-precorrin 6 + S-Adenosyl-L-methionine <=> Cobalt-precorrin 7 + S-Adenosyl-L-homocysteine + CO2 (R07774, EC 2.1.1.196). Catalysed by precorrin-6B C5,15-methyltransferase / cobalt-precorrin-6B C5,C15-methyltransferase: MCBMB27_02534.
Step 11: Cobalt-precorrin 7 => Cobalt-precorrin 8. Cobalt-precorrin 7 + S-Adenosyl-L-methionine <=> Cobalt-precorrin 8 + S-Adenosyl-L-homocysteine (R07775, EC 2.1.1.289). Catalysed by precorrin-6B C5,15-methyltransferase / cobalt-precorrin-6B C5,C15-methyltransferase: MCBMB27_02534.
Step 12: Cobalt-precorrin 8 <=> Cobyrinate (R05814, EC 5.4.99.60). Catalysed by precorrin-8X/cobalt-precorrin-8 methylmutase: MCBMB27_02530.
Step 13: Cobyrinate => Cob(II)yrinate a,c diamide. Cobyrinate + 2 L-Glutamine + 2 ATP + 2 H2O <=> Cob(II)yrinate a,c diamide + 2 L-Glutamate + 2 ADP + 2 Orthophosphate (R05815, EC 6.3.5.11). Catalysed by cobyrinic acid a,c-diamide synthase: MCBMB27_02537.

## Reaction sequence 3 (genes listed for only part of it)
Step 1: L-Glutamate => L-Glutamyl-tRNA(Glu). tRNA(Glu) + L-Glutamate + ATP <=> L-Glutamyl-tRNA(Glu) + Diphosphate + AMP (R05578, EC 6.1.1.17). Catalysed by glutamyl-tRNA synthetase: MCBMB27_01624, MCBMB27_04862.
Step 2: L-Glutamyl-tRNA(Glu) => (S)-4-Amino-5-oxopentanoate. Reaction R04109. No gene is listed for this step.
Step 3: (S)-4-Amino-5-oxopentanoate => 5-Aminolevulinate. 5-Aminolevulinate <=> (S)-4-Amino-5-oxopentanoate (R02272, EC 5.4.3.8). Catalysed by glutamate-1-semialdehyde 2,1-aminomutase: MCBMB27_05325.
Step 4: 5-Aminolevulinate => Porphobilinogen. 2 5-Aminolevulinate <=> Porphobilinogen + 2 H2O (R00036, EC 4.2.1.24). Catalysed by porphobilinogen synthase: MCBMB27_04927.
Step 5: Porphobilinogen => Hydroxymethylbilane. 4 Porphobilinogen + H2O <=> Hydroxymethylbilane + 4 Ammonia (R00084, EC 2.5.1.61). Catalysed by hydroxymethylbilane synthase: MCBMB27_02280.
Step 6: Hydroxymethylbilane => Uroporphyrinogen III. Hydroxymethylbilane <=> Uroporphyrinogen III + H2O (R03165, EC 4.2.1.75). Catalysed by uroporphyrinogen-III synthase: MCBMB27_01669.
Step 7: Uroporphyrinogen III => Coproporphyrinogen III. Uroporphyrinogen III <=> Coproporphyrinogen III + 4 CO2 (R03197, EC 4.1.1.37). Catalysed by uroporphyrinogen decarboxylase: MCBMB27_03801.
Step 8: Coproporphyrinogen III => Protoporphyrinogen IX. Coproporphyrinogen III + Oxygen <=> Protoporphyrinogen IX + 2 CO2 + 2 H2O (R03220, EC 1.3.3.3). Catalysed by coproporphyrinogen III oxidase: MCBMB27_04184.
Step 9: Protoporphyrinogen IX => Protoporphyrin. Protoporphyrinogen IX + 3 Acceptor <=> Protoporphyrin + 3 Reduced acceptor (R12605, EC 1.3.99.-). Catalysed by protoporphyrinogen IX oxidase: MCBMB27_03800.
Step 10: Protoporphyrin => Heme. Protoporphyrin + Fe2+ <=> Heme + 2 H+ (R00310, EC 4.98.1.1). Catalysed by protoporphyrin/coproporphyrin ferrochelatase: MCBMB27_00327.

## Reaction sequence 4 (genes listed for only part of it)
Step 1: Cob(II)yrinate a,c diamide => Adenosyl cobyrinate a,c diamide. 2 ATP + 2 Cob(II)yrinate a,c diamide + [Reduced NADPH---hemoprotein reductase] <=> 2 Triphosphate + 2 Adenosyl cobyrinate a,c diamide + [Oxidized NADPH---hemoprotein reductase] (R12184, EC 2.5.1.17). Catalysed by cob(I)alamin adenosyltransferase: MCBMB27_02398; cob(I)alamin adenosyltransferase: MCBMB27_01115.
Step 2: Adenosyl cobyrinate a,c diamide => Adenosyl cobyrinate hexaamide. Adenosyl cobyrinate a,c diamide + 4 L-Glutamine + 4 ATP + 4 H2O <=> Adenosyl cobyrinate hexaamide + 4 L-Glutamate + 4 Orthophosphate + 4 ADP (R05225, EC 6.3.5.10). Catalysed by adenosylcobyric acid synthase: MCBMB27_01116.
Step 3: Adenosyl cobyrinate hexaamide => Adenosyl cobinamide. ATP + Adenosyl cobyrinate hexaamide + (R)-1-Aminopropan-2-ol <=> ADP + Orthophosphate + Adenosyl cobinamide (R07302, EC 6.3.1.10). Catalysed by cobalamin biosynthesis protein CobC: MCBMB27_01121; adenosylcobinamide-phosphate synthase: MCBMB27_01120.
Step 4: Adenosyl cobinamide => Adenosyl cobinamide phosphate. Adenosyl cobinamide + ATP <=> Adenosyl cobinamide phosphate + ADP (R05221, EC 2.7.1.156). Catalysed by adenosylcobinamide kinase / adenosylcobinamide-phosphate guanylyltransferase: MCBMB27_01114. Alternatively: Adenosyl cobinamide + GTP <=> Adenosyl cobinamide phosphate + GDP (R06558, EC 2.7.1.156). Catalysed by adenosylcobinamide kinase / adenosylcobinamide-phosphate guanylyltransferase: MCBMB27_01114.
Alternative to steps 3-4: Adenosyl cobyrinate hexaamide => Adenosyl cobinamide phosphate. Adenosyl cobyrinate hexaamide + D-1-Aminopropan-2-ol O-phosphate + ATP <=> Adenosyl cobinamide phosphate + ADP + Orthophosphate (R06529, EC 6.3.1.10). Catalysed by cobalamin biosynthesis protein CobC: MCBMB27_01121; adenosylcobinamide-phosphate synthase: MCBMB27_01120.
Step 5: Adenosyl cobinamide phosphate => Adenosine-GDP-cobinamide. Adenosyl cobinamide phosphate + GTP <=> Adenosine-GDP-cobinamide + Diphosphate (R05222, EC 2.7.7.62). Catalysed by adenosylcobinamide kinase / adenosylcobinamide-phosphate guanylyltransferase: MCBMB27_01114.
Step 6: New starting compound: Dimethylbenzimidazole => N1-(5-Phospho-alpha-D-ribosyl)-5,6-dimethylbenzimidazole. Nicotinate D-ribonucleotide + Dimethylbenzimidazole <=> Nicotinate + N1-(5-Phospho-alpha-D-ribosyl)-5,6-dimethylbenzimidazole + H+ (R04148, EC 2.4.2.21). Catalysed by nicotinate-nucleotide--dimethylbenzimidazole phosphoribosyltransferase: MCBMB27_01595.
Step 7: N1-(5-Phospho-alpha-D-ribosyl)-5,6-dimethylbenzimidazole => alpha-Ribazole. Reaction R04594. No gene is listed for this step.
Step 8: Adenosine-GDP-cobinamide + alpha-Ribazole => Cobamide coenzyme. Cobamide coenzyme + GMP <=> Adenosine-GDP-cobinamide + alpha-Ribazole (R05223, EC 2.7.8.26). Catalysed by adenosylcobinamide-GDP ribazoletransferase: MCBMB27_01596.

## Further reactions
Coproporphyrin III => Fe-coproporphyrin III. Fe-coproporphyrin III + 2 H+ <=> Coproporphyrin III + Fe2+ (R11329, EC 4.99.1.9). Catalysed by protoporphyrin/coproporphyrin ferrochelatase: MCBMB27_00327.
Glycine => 5-Aminolevulinate. Succinyl-CoA + Glycine <=> 5-Aminolevulinate + CoA + CO2 (R00830, EC 2.3.1.37). Catalysed by 5-aminolevulinate synthase: MCBMB27_01458, MCBMB27_02992.
Sirohydrochlorin => Siroheme. Siroheme + 2 H+ <=> Fe2+ + Sirohydrochlorin (R02864, EC 4.99.1.4). Catalysed by uroporphyrin-III C-methyltransferase / precorrin-2 dehydrogenase / sirohydrochlorin ferrochelatase: MCBMB27_01911.
Cob(I)yrinate a,c diamide => Adenosyl cobyrinate a,c diamide. Cob(I)yrinate a,c diamide + ATP <=> Adenosyl cobyrinate a,c diamide + Triphosphate (R05220, EC 2.5.1.17). Catalysed by cob(I)alamin adenosyltransferase: MCBMB27_02398; cob(I)alamin adenosyltransferase: MCBMB27_01115.
Uroporphyrinogen I => Coproporphyrinogen I. Uroporphyrinogen I <=> Coproporphyrinogen I + 4 CO2 (R04972, EC 4.1.1.37). Catalysed by uroporphyrinogen decarboxylase: MCBMB27_03801.
Protoporphyrin => Magnesium protoporphyrin. ATP + Protoporphyrin + Magnesium cation + H2O <=> ADP + Orthophosphate + Magnesium protoporphyrin + 2 H+ (R03877, EC 6.6.1.1). Catalysed by magnesium chelatase subunit H: MCBMB27_01468; magnesium chelatase subunit D: MCBMB27_01456; magnesium chelatase subunit I: MCBMB27_01457.
Magnesium protoporphyrin => Magnesium protoporphyrin monomethyl ester. S-Adenosyl-L-methionine + Magnesium protoporphyrin <=> S-Adenosyl-L-homocysteine + Magnesium protoporphyrin monomethyl ester (R04237, EC 2.1.1.11). Catalysed by magnesium-protoporphyrin O-methyltransferase: MCBMB27_01466.
Magnesium protoporphyrin monomethyl ester => 13(1)-Hydroxy-magnesium-protoporphyrin IX 13-monomethyl ester. Magnesium protoporphyrin monomethyl ester + NADPH + H+ + Oxygen <=> 13(1)-Hydroxy-magnesium-protoporphyrin IX 13-monomethyl ester + NADP+ + H2O (R06265, EC 1.14.13.81). Catalysed by magnesium-protoporphyrin IX monomethyl ester (oxidative) cyclase: MCBMB27_01460.
13(1)-Hydroxy-magnesium-protoporphyrin IX 13-monomethyl ester => 13(1)-Oxo-magnesium-protoporphyrin IX 13-monomethyl ester. 13(1)-Hydroxy-magnesium-protoporphyrin IX 13-monomethyl ester + NADPH + H+ + Oxygen <=> 13(1)-Oxo-magnesium-protoporphyrin IX 13-monomethyl ester + NADP+ + 2 H2O (R06266, EC 1.14.13.81). Catalysed by magnesium-protoporphyrin IX monomethyl ester (oxidative) cyclase: MCBMB27_01460.
13(1)-Oxo-magnesium-protoporphyrin IX 13-monomethyl ester => Divinylprotochlorophyllide. 13(1)-Oxo-magnesium-protoporphyrin IX 13-monomethyl ester + NADPH + H+ + Oxygen <=> Divinylprotochlorophyllide + NADP+ + 2 H2O (R06267, EC 1.14.13.81). Catalysed by magnesium-protoporphyrin IX monomethyl ester (oxidative) cyclase: MCBMB27_01460.
Chlorophyllide => Chlorophyll a. Chlorophyllide + Phytyl diphosphate <=> Chlorophyll a + Diphosphate (R06284, EC 2.5.1.62). Catalysed by chlorophyll/bacteriochlorophyll a synthase: MCBMB27_01474.
Chlorophyllide => 3-Vinylbacteriochlorophyllide a. Chlorophyllide + 2 Reduced ferredoxin + ATP + H2O + 2 H+ <=> 3-Vinylbacteriochlorophyllide a + 2 Oxidized ferredoxin + ADP + Orthophosphate (R09053, EC 1.3.7.15). Catalysed by 3,8-divinyl chlorophyllide a/chlorophyllide a reductase subunit X: MCBMB27_02259; 3,8-divinyl chlorophyllide a/chlorophyllide a reductase subunit Y: MCBMB27_02258; 3,8-divinyl chlorophyllide a/chlorophyllide a reductase subunit Z: MCBMB27_02257.
3-Vinylbacteriochlorophyllide a => 3-Hydroxyethylbacteriochlorophyllide a. 3-Vinylbacteriochlorophyllide a + H2O <=> 3-Hydroxyethylbacteriochlorophyllide a (R09054, EC 4.2.1.165). Catalysed by 3-vinyl bacteriochlorophyllide hydratase: MCBMB27_01471.
Bacteriochlorophyllide b => Geranylgeranyl bacteriochlorophyllide b. Bacteriochlorophyllide b + Geranylgeranyl diphosphate <=> Geranylgeranyl bacteriochlorophyllide b + Diphosphate (R11517, EC 2.5.1.133). Catalysed by chlorophyll/bacteriochlorophyll a synthase: MCBMB27_01474.
Geranylgeranyl bacteriochlorophyllide b => Bacteriochlorophyll b. Geranylgeranyl bacteriochlorophyllide b + 3 NADPH + 3 H+ <=> Bacteriochlorophyll b + 3 NADP+ (R11518, EC 1.3.1.111). Catalysed by geranylgeranyl diphosphate/geranylgeranyl-bacteriochlorophyllide a reductase: MCBMB27_01476.
Bacteriochlorophyllide a => Geranylgeranyl bacteriochlorophyllide a. Geranylgeranyl diphosphate + Bacteriochlorophyllide a <=> Geranylgeranyl bacteriochlorophyllide a + Diphosphate (R11514, EC 2.5.1.133). Catalysed by chlorophyll/bacteriochlorophyll a synthase: MCBMB27_01474.
Geranylgeranyl bacteriochlorophyllide a => Bacteriochlorophyll a. Bacteriochlorophyll a + 3 NADP+ <=> Geranylgeranyl bacteriochlorophyllide a + 3 NADPH + 3 H+ (R11226, EC 1.3.1.111). Catalysed by geranylgeranyl diphosphate/geranylgeranyl-bacteriochlorophyllide a reductase: MCBMB27_01476.
Chlorophyllide => 3-Hydroxyethylchlorophyllide a. Chlorophyllide + H2O <=> 3-Hydroxyethylchlorophyllide a (R09059, EC 4.2.1.165). Catalysed by 3-vinyl bacteriochlorophyllide hydratase: MCBMB27_01471.
3-Hydroxyethylchlorophyllide a => 3-Hydroxyethylbacteriochlorophyllide a. 3-Hydroxyethylchlorophyllide a + 2 Reduced ferredoxin + ATP + H2O + 2 H+ <=> 3-Hydroxyethylbacteriochlorophyllide a + 2 Oxidized ferredoxin + ADP + Orthophosphate (R09060, EC 1.3.7.15). Catalysed by 3,8-divinyl chlorophyllide a/chlorophyllide a reductase subunit X: MCBMB27_02259; 3,8-divinyl chlorophyllide a/chlorophyllide a reductase subunit Y: MCBMB27_02258; 3,8-divinyl chlorophyllide a/chlorophyllide a reductase subunit Z: MCBMB27_02257.
Chlorophyllide b => Chlorophyll b. Chlorophyllide b + Phytyl diphosphate <=> Chlorophyll b + Diphosphate (R09067, EC 2.5.1.62). Catalysed by chlorophyll/bacteriochlorophyll a synthase: MCBMB27_01474.
Protochlorophyllide => Chlorophyllide. Chlorophyllide + Oxidized ferredoxin + 2 ADP + 2 Orthophosphate <=> Protochlorophyllide + Reduced ferredoxin + 2 ATP + 2 H2O (R06282, EC 1.3.7.7). Catalysed by light-independent protochlorophyllide reductase subunit L: MCBMB27_01467; light-independent protochlorophyllide reductase subunit N: MCBMB27_01470.
Divinyl chlorophyllide a => Chlorophyllide. Divinyl chlorophyllide a + NADPH + H+ <=> Chlorophyllide + NADP+ (R06272, EC 1.3.1.75). Catalysed by divinyl chlorophyllide a 8-vinyl-reductase: MCBMB27_03576.
Divinylprotochlorophyllide => Protochlorophyllide. Divinylprotochlorophyllide + NADPH + H+ <=> Protochlorophyllide + NADP+ (R06896, EC 1.3.1.75). Catalysed by divinyl chlorophyllide a 8-vinyl-reductase: MCBMB27_03576.
Fe2+ => Fe3+. Oxygen + 4 Fe2+ + 4 H+ <=> 4 Fe3+ + 2 H2O (R00078, EC 1.16.3.1). Catalysed by bacterioferritin: MCBMB27_05096.
Heme => Heme O. Heme + H2O + trans,trans-Farnesyl diphosphate <=> Heme O + Diphosphate (R07411, EC 2.5.1.141). Catalysed by heme o synthase: MCBMB27_05013.
Heme => Biliverdin-IX-delta + Fe2+. Heme + 3 Reduced acceptor + 3 Oxygen <=> Biliverdin-IX-delta + CO + Fe2+ + 3 Acceptor + 3 H2O (R11816, EC 1.14.99.58). Catalysed by heme oxygenase (biliverdin-IX-beta and delta-forming): MCBMB27_02503.
Heme => Biliverdin-IX-beta + Fe2+. Heme + 3 Reduced acceptor + 3 Oxygen <=> Biliverdin-IX-beta + CO + Fe2+ + 3 Acceptor + 3 H2O (R11817, EC 1.14.99.58). Catalysed by heme oxygenase (biliverdin-IX-beta and delta-forming): MCBMB27_02503.
Cob(I)alamin => Cobamide coenzyme. ATP + Cob(I)alamin <=> Triphosphate + Cobamide coenzyme (R01492, EC 2.5.1.17). Catalysed by cob(I)alamin adenosyltransferase: MCBMB27_02398; cob(I)alamin adenosyltransferase: MCBMB27_01115.
Cobinamide => Adenosyl cobinamide. ATP + Cobinamide <=> Triphosphate + Adenosyl cobinamide (R07268, EC 2.5.1.17). Catalysed by cob(I)alamin adenosyltransferase: MCBMB27_02398; cob(I)alamin adenosyltransferase: MCBMB27_01115.

## Other genes on the map
MCBMB27_02152: heme
[EC:6.6.1.1]
MCBMB27_01469: light-independent protochlorophyllide reductase subunit
MCBMB27_02260: 2-desacetyl-2-hydroxyethyl bacteriochlorophyllide

The pathway described above: Porphyrin metabolism - Methylobacterium phyllosphaerae
KEGG pathway mphy00860
Class: Metabolism > Metabolism of cofactors and vitamins
